Organism: Triticum turgidum
Source: MapMan bin assignment (PLAZA 5.0)

Genes assigned to this bin (2):
- TRITD5Av1G009760
- TRITD5Bv1G007820

MapMan bin: Polyamine metabolism > putrescine biosynthesis > plastidial/nuclear pathway > N-carbamoylputrescine amidohydrolase
Identifier: 8.1.1.3
Parent bin: Polyamine metabolism > putrescine biosynthesis > plastidial/nuclear pathway
